MapMan bin: Carbohydrate metabolism > starch metabolism > degradation > dephosphorylation > SEX4-type phosphoglucan phosphatase
Species: Arabidopsis thaliana
Database: MapMan bin assignment (Mercator4 X4, Ensembl Plants 39)
Identifier: 3.2.2.2.1
Parent bin: Carbohydrate metabolism > starch metabolism > degradation > dephosphorylation

Genes assigned to this bin (1):
- SEX4 (dual specificity protein phosphatase (DsPTP1) family protein)
